Gluconeogenesis in Dialister hominis

Class: Carbohydrate biosynthesis. Proteins placed by automatic annotation (unreviewed entries).

Member: pyruvate, water dikinase (EC 2.7.9.2). Genes: pps (Dia5BBH33_00070, A0A8E4BRP4)
  pyruvate + ATP + H2O = phosphoenolpyruvate + AMP + phosphate + 2 H(+) [RHEA:11364]
Member: glucose-6-phosphate isomerase (EC 5.3.1.9). Genes: pgi (Dia5BBH33_06350, A0A8D5A5N6)
  alpha-D-glucose 6-phosphate = beta-D-fructose 6-phosphate [RHEA:11816]
Member: triose-phosphate isomerase (EC 5.3.1.1). Genes: tpiA (Dia5BBH33_11010, A0A8D5A5U9)
  D-glyceraldehyde 3-phosphate = dihydroxyacetone phosphate [RHEA:18585]
Member: L-serine ammonia-lyase (EC 4.3.1.17). Genes: Dia5BBH33_05950 (A0A8D4UTU8)
  L-serine = pyruvate + NH4(+) [RHEA:19169]
